Ascorbate and aldarate metabolism - Rubripirellula lacrimiformis
KEGG pathway rlc00053
Organism: Rubripirellula lacrimiformis (Prokaryotes > Bacteria > Planctomycetota > Rubripirellula)
Genes are placed on KEGG's reference pathway by orthology. The organism may not use every step.
Only part of this genome's gene assignments is listed here.
Class: Metabolism > Carbohydrate metabolism

UDP-GlcA/GalA biosynthesis, UDP-Glc => UDP-GlcA => UDP-GalA (module M00999, complete in this genome)
Step 1: UDP-glucose => UDP-glucuronate. UDP-glucose + H2O + 2 NAD+ <=> UDP-glucuronate + 2 NADH + 2 H+ (R00286, EC 1.1.1.22). Catalysed by UDPglucose 6-dehydrogenase: tuaD (K227x_44850).
Step 2: UDP-glucuronate <=> UDP-D-galacturonate (R01385, EC 5.1.3.6). Catalysed by UDP-glucuronate 4-epimerase: K227x_02910, strE_3 (K227x_46790).

Further reactions
L-Gulonate <=> L-Gulono-1,4-lactone. L-Gulono-1,4-lactone + H2O <=> L-Gulonate (R02933, EC 3.1.1.17). Catalysed by gluconolactonase: gnl_1 (K227x_21090), gnl_2 (K227x_33320), K227x_36910, gnl_4 (K227x_41680).
L-Xylulose 5-phosphate => L-Ribulose 5-phosphate. L-Ribulose 5-phosphate <=> L-Xylulose 5-phosphate (R03244, EC 5.1.3.22). Catalysed by L-ribulose-5-phosphate 3-epimerase: ulaE_2 (K227x_43280).
L-Galactose => L-Galactono-1,4-lactone. L-Galactose + NAD+ <=> L-Galactono-1,4-lactone + NADH + H+ (R07675, EC 1.1.1.122). Catalysed by D-threo-aldose 1-dehydrogenase: pld1 (K227x_30110).
D-Glucuronolactone <=> D-Glucarate. D-Glucuronolactone + NAD+ + 2 H2O <=> D-Glucarate + NADH + H+ (R02957, EC 1.2.1.3). Catalysed by aldehyde dehydrogenase (NAD+): betB (K227x_16610), aldA (K227x_55870).
2,5-Dioxopentanoate <=> 2-Oxoglutarate. 2,5-Dioxopentanoate + NADP+ + H2O <=> 2-Oxoglutarate + NADPH + H+ (R00264, EC 1.2.1.26, 1.2.1.3). Catalysed by aldehyde dehydrogenase (NAD+): betB, aldA; 2,5-dioxopentanoate dehydrogenase: aldH (K227x_12930).

Modules complete in this genome
UDP-GlcA/GalA biosynthesis, UDP-Glc => UDP-GlcA => UDP-GalA (M00999)
